# Protein homeostasis > protein quality control > ER Quality Control (ERQC) machinery > calnexin/calreticulin chaperone system > alpha-1,2 exomannosidase (MNL)

Organism: Carpinus fangiana
Source: MapMan bin assignment (PLAZA 5.0)

Genes assigned to this bin (3):
- Cfa008397
- Cfa019072
- Cfa024031

Identifier: 19.1.1.1.4
Parent bin: Protein homeostasis > protein quality control > ER Quality Control (ERQC) machinery > calnexin/calreticulin chaperone system
